Pathway: Carbon fixation pathways in prokaryotes - Blattabacterium sp. BPLAN (Periplaneta americana)
KEGG pathway bpi00720
Organism: Blattabacterium sp. BPLAN (Periplaneta americana) (Prokaryotes > Bacteria > Bacteroidota > Blattabacterium)
Derived from the reference map by orthology, which does not show that the pathway is active here.
Class: Metabolism > Energy metabolism

Carbon fixation is an important pathway for autotrophs living in various environments. Plants and cyanobacteria fix CO2 as organic compounds using solar energy mainly by the reductive pentose phosphate cycle (also called Calvin cycle, Calvin-Benson cycle, or Calvin-Benson-Bassham cycle). There are, at least, five additional carbon fixation pathways known to exist in autotrophic bacteria and archaea, which differ in reducing compounds, energy source, and oxygen sensitivity of enzymes. (i) The reductive citric acid cycle (Arnon-Buchanan cycle) is found in microaerophiles and anaerobes, such as green sulfur bacteria. In one complete turn of this cycle, four molecules of CO2 are fixed by the enzymes that are sensitive to oxygen, resulting in the production of one molecule of oxaloacetate, which is itself an intermediate of the cycle. (ii) The reductive acetyl-CoA pathway (Wood-Ljungdahl pathway) is found in strictly anaerobic bacteria and archaea (Proteobacteria, Planctomycetes, Spirochaetes, and Euryarchaeota), some of which are methane-forming. A bifunctional enzyme, carbon monoxide dehydrogenase/acetyl-CoA synthase, catalyzes the reactions from CO2 to CO and from CO2 to a methyl group, and then to generate acetyl-CoA. (iii) The 3-hydroxypropionate bicycle is found in some green non-sulphur bacteria of the family Chloroflexaceae. In one complete turn of this bicycle, three molecules of bicarbonate are converted into one molecule of pyruvate. In addition, this bicycle provides the secondary benefit of useful intermediates for biosynthesis: acetyl-CoA, glyoxylate, and succinyl-CoA. (iv) The hydroxypropionate-hydroxybutyrate cycle is found in aerobic Crenarchaeota, Acidianus, Metallosphaera, and Sulfolobales. Some of the intermediates and the carboxylation reactions are the same as in the 3-hydroxypropionate bicycle. One complete turn of this cycle generates two molecules of acetyl-CoA, one of which is reutilized in the the cycle and the other is removed for cell material biosynthesis. (v) The dicarboxylate-hydroxybutyrate cycle was named after its intermediates: succinate (a kind of dicarboxylate) and hydroxybutyrate. This cycle has been found only in Ignicoccus hospitals, a strictly anaerobic hyperthermophilic archaea. Recent genome study suggests that this cycle may exist in Desulfurococcales (to which Ignicoccus belongs) and Thermoproteales (a taxon close to the origin of archaea). The first half of the cycle, from acetyl-CoA to succinate-CoA, corresponds to the reductive citric acid cycle and the latter half of the cycle, from succinate-CoA to two molecules of acetyl-CoA, corresponds to the hydroxypropionate-hydroxybutyrate cycle.

Reactions
- Acetyl-CoA => Malonyl-CoA. ATP + Acetyl-CoA + HCO3- <=> ADP + Orthophosphate + Malonyl-CoA (R00742, EC 6.4.1.2). Catalysed by acetyl-CoA carboxylase, biotin carboxylase subunit: accC (BPLAN_123); acetyl-CoA carboxylase carboxyl transferase subunit alpha: accA (BPLAN_479); acetyl-CoA carboxylase carboxyl transferase subunit beta: accD (BPLAN_162); acetyl-CoA carboxylase biotin carboxyl carrier protein: accB (BPLAN_124).
- Succinate <=> Fumarate. Quinone + Succinate <=> Hydroquinone + Fumarate (R02164, EC 1.3.5.1). Catalysed by succinate dehydrogenase flavoprotein subunit: sdhA (BPLAN_481); succinate dehydrogenase iron-sulfur subunit: sdhB (BPLAN_480); succinate dehydrogenase cytochrome b subunit: sdhC (BPLAN_482).
- Fumarate <=> (S)-Malate. (S)-Malate <=> Fumarate + H2O (R01082, EC 4.2.1.2). Catalysed by fumarate hydratase, class II: fumC (BPLAN_105).
- Oxaloacetate => (S)-Malate. (S)-Malate + NAD+ <=> Oxaloacetate + NADH + H+ (R00342, EC 1.1.1.37). Catalysed by malate dehydrogenase: mdh (BPLAN_024).
- Succinate => Succinyl-CoA. ATP + Succinate + CoA <=> ADP + Orthophosphate + Succinyl-CoA (R00405, EC 6.2.1.5). Catalysed by succinyl-CoA synthetase alpha subunit: sucD (BPLAN_594); succinyl-CoA synthetase beta subunit: sucC (BPLAN_049).
- 10-Formyltetrahydrofolate => 5,10-Methenyltetrahydrofolate. 5,10-Methenyltetrahydrofolate + H2O <=> 10-Formyltetrahydrofolate + H+ (R01655, EC 3.5.4.9). Catalysed by methylenetetrahydrofolate dehydrogenase (NADP+) / methenyltetrahydrofolate cyclohydrolase: folD (BPLAN_198).
- 5,10-Methenyltetrahydrofolate => 5,10-Methylenetetrahydrofolate. 5,10-Methylenetetrahydrofolate + NADP+ <=> 5,10-Methenyltetrahydrofolate + NADPH (R01220, EC 1.5.1.5). Catalysed by methylenetetrahydrofolate dehydrogenase (NADP+) / methenyltetrahydrofolate cyclohydrolase: folD.
- 5,10-Methylenetetrahydrofolate => 5-Methyltetrahydrofolate. 5-Methyltetrahydrofolate + NAD+ <=> 5,10-Methylenetetrahydrofolate + NADH + H+ (R07168, EC 1.5.1.54). Catalysed by methylenetetrahydrofolate reductase (NADH): metF (BPLAN_195).
